Organism: Wenyingzhuangia fucanilytica CZ1127, genome GCF_001697185.1 (Bacteroidota); 4 of 4 orthologous groups of one pathway present.

- SerA, Phosphoglycerate dehydrogenase (COG0111; EC 1.1.1.95): AXE80_RS05485 (WP_068825210.1, 316 aa), AXE80_RS08450 (WP_068826285.1, 315 aa), AXE80_RS09925 (WP_068826837.1, 316 aa)
  (2R)-3-phosphoglycerate + NAD(+) = 3-phosphooxypyruvate + NADH + H(+)
- SerC, Phosphoserine aminotransferase (COG1932; EC 2.6.1.52): AXE80_RS05490 (WP_068825212.1, 352 aa)
  (1) O-phospho-L-serine + 2-oxoglutarate = 3-phosphooxypyruvate + L-glutamate. (2) 4-(phosphooxy)-L-threonine + 2-oxoglutarate = (R)-3-hydroxy-2-oxo-4-phosphooxybutanoate + L-glutamate
- SerB, Phosphoserine phosphatase (COG0560; EC 3.1.3.3): AXE80_RS09405 (WP_068826647.1, 412 aa)
  (1) O-phospho-L-serine + H2O = L-serine + phosphate. (2) O-phospho-D-serine + H2O = D-serine + phosphate
- GlyA, Glycine/serine hydroxymethyltransferase (COG0112; EC 2.1.2.1): AXE80_RS09415 (WP_068826651.1, 424 aa)
  (6R)-5,10-methylene-5,6,7,8-tetrahydrofolate + glycine + H2O = (6S)-5,6,7,8-tetrahydrofolate + L-serine

Pathway or system: Serine biosynthesis.
